Organism: Brachybacterium avium. Proteins placed by automatic annotation (unreviewed entries).

Sub-pathway: protein N(6)-(lipoyl)lysine from octanoyl-[acyl-carrier-protein]
Step 1 of 2: lipoyl(octanoyl) transferase (EC 2.3.1.181). Genes: lipB (CFK39_00750, A0A220U902)
  octanoyl-[ACP] + L-lysyl-[protein] = N(6)-octanoyl-L-lysyl-[protein] + holo-[ACP] + H(+) [RHEA:17665]
Step 2 of 2: lipoyl synthase (EC 2.8.1.8). Genes: lipA (CFK39_00755, A0A220U8X2)
  [[Fe-S] cluster scaffold protein carrying a second [4Fe-4S](2+) cluster] + N(6)-octanoyl-L-lysyl-[protein] + 2 oxidized [2Fe-2S]-[ferredoxin] + 2 S-adenosyl-L-methionine + 4 H(+) = [[Fe-S] cluster scaffold protein] + N(6)-[(R)-dihydrolipoyl]-L-lysyl-[protein] + 4 Fe(3+) + 2 hydrogen sulfide + 2 5'-deoxyadenosine + 2 L-methionine + 2 reduced [2Fe-2S]-[ferredoxin] [RHEA:16585]

Pathway: protein lipoylation via endogenous pathway (protein modification) in Brachybacterium avium.
